NADH repair

Organism: Tarenaya hassleriana
Source: SpiderflowerCyc enzyme list, placed on PMN pathways by enzyme name (computationally predicted pathway/genome database)

Reaction steps:
1. NADH + H2O => (R)-NADHX (RXN-12754; spontaneous)
2. (R)-NADHX => (S)-NADHX (EC 5.1.99.6; RXN-12752)
   enzyme: NADHX epimerase, encoded by LOC104799811
3. NADH + H2O => (S)-NADHX (RXN-12753; spontaneous)
4. ATP + (S)-NADHX => H+ + phosphate + NADH + ADP (EC 4.2.1.93; 4.2.1.93-RXN)
   enzyme: ATP-dependent NADH-hydrate dehydratase, encoded by LOC104818802
   follows step 2

Genes (2): LOC104799811, LOC104818802

Identifier: PWY-6938
Pathway class: Generation of Precursor Metabolites and Energy
Evidence in the reference record: computational

Summary (from the reference record of this pathway):
Studies in the 1950's have shown that glyceraldehyde 3-phosphate dehydrogenase slowly catalyzes the formation of a hydrated form of NADH, called NADHX, from NADH [PMID 13174589]. The equilibrium of this hydration reaction is in favor (100/1) of the hydrated form [PMID 3061454], making the reaction virtually irreversible. In addition, NADHX can be formed spontaneously from NADH under slightly acidic conditions.

NADHX and NADPHX are inhibitors of several dehydrogenases [PMID 9851831] and it is thus important to eliminate them. This is achieved by the enzyme ATP-dependent NAD(P)H-hydrate dehydratase which has been originally described from yeast [Meinhart56]. Upon identification of the yeast enzyme it was found that homologs are found in the overwhelming majority of eukaryotes and prokaryotes. The human and yeast enzymes also accept (S)-NADPHX, with higher maximal activity [PMID 21994945].

Since both (R)-NADHX and (S)-NADHX are formed, but ATP-dependent NAD(P)H-hydrate dehydratase can only accept the S-form, the R form needs to be epimerized to the S-form before it can converted back to NADH. This is achieved by the enzyme NADHX epimerase [PMID 21994945].

While the two enzymes are encoded by two different genes in yeast and humans, in Escherichia coli a single bifunctional protein (encoded by the YjeF gene) is responsible for catalyzing both reactions. However, that protein differs from the eukaryotic proteins by using ADP rather than ATP to drive the dehydration reaction [PMID 21994945].
